Erythritol degradation in Magnetovibrio blakemorei

Class: Carbohydrate metabolism. Proteins placed by automatic annotation (unreviewed entries).

Member: L-erythrulose-1-phosphate isomerase (EC 5.3.1.33). Genes: tpiA (BEN30_02945, A0A1E5QBG7)
  L-erythrulose 1-phosphate = D-erythrulose 4-phosphate [RHEA:49588]
